# Vesicle trafficking > endocytic trafficking > ubiquitylated cargo adaptation > cargo deubiquitination > deubiquitinase (AMSH)

Organism: Beta vulgaris subsp. vulgaris
Source: MapMan bin assignment (MapMan store resource 534)

Genes assigned to this bin (5):
bv2_046560_sphj bv3_047990_hanw bv4_080520_asfa bv5_111050_rirt bv6_148830_cpog

Identifier: 22.3.2.2.1
Parent bin: Vesicle trafficking > endocytic trafficking > ubiquitylated cargo adaptation > cargo deubiquitination
